Signaling by NOTCH1

Organism: Canis familiaris
Source: Reactome R-CFA-1980143; GO: Notch signaling pathway (GO:0007219)

Inferred computationally, by protein orthology, from the curated human pathway; names of forms and residue numbers follow that pathway's proteins.

Part of: Signaling by NOTCH
Contains the pathways:
- Activated NOTCH1 Transmits Signal to the Nucleus

Evidence (PubMed): 19567869, 18628966, 11006133, 8649374, 18296446, 10879540, 9315665, 18237417, 9620803, 15546612, 20418862, 9819428, 12391150, 9462510, 18043734, 12530964, 11461910, 10964718, 11585921, 15574878, 10206645, 10713164, 14567914, 9590294, 8687460, 15824097, 19524514, 18077452, 18374649, 11740940, 10882063, 15652348, 20972443, 14980219, 12050117, 16256737, 12354787, 16530044, 16284625, 8001118, 15107403, 9694793, 11226752, 17003037, 17114293, 8313469, 17028573, 7566092, 15965470, 18094723, 9244301, 11044625, 19726682

Genes (sub-pathways included) (8): A0A8I3NUE4, A0A8I3PFZ3, DTX1, DTX2, DTX4, ITCH, RPS27A, UBA52